TRNA-queuosine biosynthesis in Marinobacter litoralis

Class: tRNA modification. Proteins placed by automatic annotation (unreviewed entries).

Member: preQ1 synthase (EC 1.7.1.13). Genes: queF (DOQ08_02816, A0A3M2RA93)
  7-aminomethyl-7-carbaguanine + 2 NADP(+) = 7-cyano-7-carbaguanine + 2 NADPH + 3 H(+) [RHEA:13409]
Member: tRNA-guanosine(34) preQ1 transglycosylase (EC 2.4.2.29). Genes: tgt (DOQ08_02801, A0A3M2R9P4)
  7-aminomethyl-7-carbaguanine + guanosine(34) in tRNA = 7-aminomethyl-7-carbaguanosine(34) in tRNA + guanine [RHEA:24104]
Member: S-adenosylmethionine:tRNA ribosyltransferase-isomerase (EC 2.4.99.17). Genes: queA (DOQ08_02802, A0A3M2R9U6)
  7-aminomethyl-7-carbaguanosine(34) in tRNA + S-adenosyl-L-methionine = epoxyqueuosine(34) in tRNA + adenine + L-methionine + 2 H(+) [RHEA:32155]
Member: epoxyqueuosine reductase (EC 1.17.99.6). Genes: queG (DOQ08_01374, A0A3M2RFX3)
  epoxyqueuosine(34) in tRNA + AH2 = queuosine(34) in tRNA + A + H2O [RHEA:32159]
